One subsystem of AGORA2 Enterococcus faecalis ERR2221251, a genome-scale metabolic model of Enterococcus faecalis ERR2221251, version 2.01: 10 reactions.

1. Cobinamide adenyltransferase, EC 2.5.1.17
   ATP + Cobinamide + H+ ⇌ Adenosyl cobinamide + triphosphate(5-)  (cytosol)
   MetaNetX MNXR81868

2. Adenosyl cobinamide kinase, EC 2.7.1.156
   Adenosyl cobinamide + ATP → Adenosyl cobinamide phosphate + ADP + H+  (cytosol)
   MetaNetX MNXR81559

3. Adenosyl cobinamide phosphate guanyltransferase, EC 2.7.1.156
   Adenosyl cobinamide phosphate + GTP + H+ → Adenosine-GDP-cobinamide + Diphosphate  (cytosol)
   MetaNetX MNXR356

4. Adenosylcobalamin 5-phosphate synthase, EC 3.1.3.73
   Adenosine-GDP-cobinamide + N1-(alpha-D-ribosyl)-5,6-dimethylbenzimidazole → Adenosylcobalamin + GMP + H+  (cytosol)
   MetaNetX MNXR81563

5. Oxygen Independent coproporphyrinogen-III oxidase, EC 1.3.99.22
   2 S-Adenosyl-L-methionine + Coproporphyrinogen III → 2 CO2 + 2 5-Deoxyadenosine + 2 L-methionine + Protoporphyrinogen IX  (cytosol)
   MetaNetX MNXR1273

6. protoporphyrinogen oxidase (anaerobic), EC 1.3.3.4
   3 Fumarate + Protoporphyrinogen IX → Protoporphyrin + 3 Succinate  (cytosol)
   MetaNetX MNXR69778

7. alpha-ribazole 5-phosphate phosphatase, EC 3.1.3.-
   N1-(5-Phospho-alpha-D-ribosyl)-5,6-dimethylbenzimidazole + H2O → phosphate + N1-(alpha-D-ribosyl)-5,6-dimethylbenzimidazole  (cytosol)
   MetaNetX MNXR4671

8. uroporphyrinogen methyltransferase, EC 2.1.1.107
   2 S-Adenosyl-L-methionine + Uroporphyrinogen III → 2 S-Adenosyl-L-homocysteine + dihydrosirohydrochlorin + H+  (cytosol)
   MetaNetX MNXR5286

9. sirohydrochlorin dehydrogenase (NAD), EC 1.3.1.76, 2.1.1.107
   dihydrosirohydrochlorin + NAD+ → H+ + NADH + sirohydrochlorin  (cytosol)
   MetaNetX MNXR69898

10. sirohydrochlorin ferrochelatase, EC 2.1.1.107, 1.3.1.76, 4.99.1.4
   Fe2+ + sirohydrochlorin → 3 H+ + Siroheme  (cytosol)
   MetaNetX MNXR69900

Subsystem: Vitamin B12 metabolism